Oxidative phosphorylation in Gaiella occulta

Class: Energy metabolism. Proteins placed by automatic annotation (unreviewed entries).

Member: cytochrome-c oxidase (EC 7.1.1.9). Genes: Gocc_0091 (A0A7M2Z1K9), Gocc_0002 (A0A7M2Z1R0)
  4 Fe(II)-[cytochrome c] + O2 + 8 H(+)(in) = 4 Fe(III)-[cytochrome c] + 2 H2O + 4 H(+)(out) [RHEA:11436]
